A KEGG organism pathway
Organism: Vibrio atlanticus (Prokaryotes > Bacteria > other Gammaproteobacteria > Vibrio)
Projected from a reference pathway through KEGG orthologs, so not all of it need apply to this organism.

[Reactions]
- L-Glutamate => L-Glutamyl 5-phosphate. ATP + L-Glutamate <=> ADP + L-Glutamyl 5-phosphate (R00239, EC 2.7.2.11). Catalysed by glutamate 5-kinase: VS_2416.
- L-Glutamyl 5-phosphate => L-Glutamate 5-semialdehyde. L-Glutamate 5-semialdehyde + Orthophosphate + NADP+ <=> L-Glutamyl 5-phosphate + NADPH + H+ (R03313, EC 1.2.1.41). Catalysed by glutamate-5-semialdehyde dehydrogenase: VS_2415.

The pathway described above: Carbapenem biosynthesis - Vibrio atlanticus
KEGG pathway vsp00332
Class: Metabolism > Biosynthesis of other secondary metabolites
